Acetyl-CoA biosynthesis in Colletotrichum sidae

Class: Metabolic intermediate biosynthesis. Proteins placed by automatic annotation (unreviewed entries).

Sub-pathway: acetyl-CoA from acetate
Step 1 of 2: acetate kinase (EC 2.7.2.1). Genes: C8034_v010195 (A0A4R8TF01)
  acetate + ATP = acetyl phosphate + ADP [RHEA:11352]
